Organism: Quercus lobata
Source: MapMan bin assignment (PLAZA 5.0)

Component RPA1 (4):
LOC115970982 LOC115970984 RPA1A RPA70B

Component RPA2 (2):
- LOC115977434 (replication protein A 32 kDa subunit B-like)
- RPA2 (replicon protein A2)

Component RPA3 (2):
LOC115987074, QL07p038661

MapMan bin: Cell cycle organisation > DNA replication > elongation > single-stranded-DNA binding RPA complex
Identifier: 13.2.3.5
Parent bin: Cell cycle organisation > DNA replication > elongation
Child terms with annotated genes: Cell cycle organisation > DNA replication > elongation > single-stranded-DNA binding RPA complex > component RPA1 (4); Cell cycle organisation > DNA replication > elongation > single-stranded-DNA binding RPA complex > component RPA2 (2); Cell cycle organisation > DNA replication > elongation > single-stranded-DNA binding RPA complex > component RPA3 (2)
